AGORA2 Campylobacter troglodytis MIT 05 9149A, a genome-scale metabolic model of Campylobacter troglodytis MIT 05 9149A: subsystems with one or two reactions

1. 4-oxalocrotonate tautomerase, EC 5.3.2.6
   2-Hydroxymuconate <=> 4-Oxalocrotonate  (cytosol)
   Genes: Campylobacter_troglodytis_MIT_05_9149A__.RAST.CDS.2469
2. 4-carboxymuconolactone decarboxylase, EC 4.1.1.44
   2-Carboxy-2,5-dihydro-5-oxofuran-2-acetate + H+ => 5-Oxo-4,5-dihydrofuran-2-acetate + CO2  (cytosol)
   Genes: Campylobacter_troglodytis_MIT_05_9149A__.RAST.CDS.1089
Subsystem: Benzoate degradation

1. 5aizc decarboxylase, EC 4.1.1.21
   5-amino-1-(5-phospho-D-ribosyl)imidazole-4-carboxylate + H+ => 5-amino-1-(5-phospho-D-ribosyl)imidazole + CO2  (cytosol)
   Genes: (unknown gene and Campylobacter_troglodytis_MIT_05_9149A__.RAST.CDS.2417) or Campylobacter_troglodytis_MIT_05_9149A__.RAST.CDS.2417
2. Xanthine phosphoribosyltransferase, reversible, EC 2.4.2.22, 2.4.2.8
   Diphosphate + Xanthosine 5-phosphate <=> 5-Phospho-alpha-D-ribose 1-diphosphate + Xanthine  (cytosol)
   Genes: Campylobacter_troglodytis_MIT_05_9149A__.RAST.CDS.2172
Subsystem: Purine catabolism

1. Acetyl Coenzyme A Acp Transacylase, EC 2.3.1.38
   acyl carrier protein + Acetyl-CoA <=> Acetyl-ACP + CoA  (cytosol)
   Genes: Campylobacter_troglodytis_MIT_05_9149A__.RAST.CDS.895 and Campylobacter_troglodytis_MIT_05_9149A__.RAST.CDS.680
2. Malonyl Coenzyme A-Acp Transacylase, EC 2.3.1.85
   acyl carrier protein + Malonyl-CoA <=> CoA + Malonyl-[acyl-carrier protein]  (cytosol)
   Genes: Campylobacter_troglodytis_MIT_05_9149A__.RAST.CDS.200
Subsystem: Fatty acid oxidation

1. Adenine Phosphoribosyltransferase, EC 2.4.2.7, 2.4.2.8
   Adenine + 5-Phospho-alpha-D-ribose 1-diphosphate => AMP + Diphosphate  (cytosol)
   Genes: Campylobacter_troglodytis_MIT_05_9149A__.RAST.CDS.2520
2. Guanine Phosphoribosyltransferase, EC 2.4.2.22, 2.4.2.7, 2.4.2.8
   Guanine + 5-Phospho-alpha-D-ribose 1-diphosphate => GMP + Diphosphate  (cytosol)
   Genes: Campylobacter_troglodytis_MIT_05_9149A__.RAST.CDS.2172
Subsystem: Nucleotide salvage pathway

1. biotin-carboxyl-carrier-protein:carbon-dioxide ligase (ADP-forming)
   Holocarboxylase (biotin covalent bound to Lys residue of apoC) + ATP + Bicarbonate => ADP + Carboxybiotin-carboxyl-carrier protein + H+ + phosphate  (cytosol)
   Genes: unknown gene and Campylobacter_troglodytis_MIT_05_9149A__.RAST.CDS.1662 and Campylobacter_troglodytis_MIT_05_9149A__.RAST.CDS.1663 and unknown gene
2. Biotin synthase, EC 2.8.1.6
   S-Adenosyl-L-methionine + Dethiobiotin + Sulfur => Biotin + 5-Deoxyadenosine + H+ + L-methionine  (cytosol)
   Genes: Campylobacter_troglodytis_MIT_05_9149A__.RAST.CDS.1234
Subsystem: Biotin metabolism

1. Acylamide aminohydrolase, EC 3.5.1.4
   Benzamide + H2O => benzoate + Ammonium  (cytosol)
   Genes: Campylobacter_troglodytis_MIT_05_9149A__.RAST.CDS.2611
Subsystem: Aminobenzoate degradation

1. Benzamide diffusion extracellular to periplasm
   Benzamide [extracellular space] <=> Benzamide [periplasm]
Subsystem: Transport, extracellular

1. Glucose-1-Phosphate Thymidylyltransferase, EC 2.7.7.24
   dTTP + D-Glucose 1-phosphate + H+ => dTDP-glucose(2-) + Diphosphate  (cytosol)
   Genes: Campylobacter_troglodytis_MIT_05_9149A__.RAST.CDS.1798
2. DTDPglucose 4, 6-Dehydratase, EC 4.2.1.46
   dTDP-glucose(2-) => dTDP-4-dehydro-6-deoxy-alpha-D-glucose(2-) + H2O  (cytosol)
   Genes: Campylobacter_troglodytis_MIT_05_9149A__.RAST.CDS.1793
Subsystem: Nucleotide sugar metabolism

1. glutamyl-tRNA reductase, EC 1.2.1.70
   L-Glutamyl-tRNA(Glu) + H+ + NADPH => L-Glutamate 1-semialdehyde + NADP+ + tRNA (Glu)  (cytosol)
   Genes: Campylobacter_troglodytis_MIT_05_9149A__.RAST.CDS.1533
2. Glutamyl-tRNA synthetase, EC 6.1.1.17
   ATP + L-glutamate + tRNA (Glu) => AMP + L-Glutamyl-tRNA(Glu) + Diphosphate  (cytosol)
   Genes: Campylobacter_troglodytis_MIT_05_9149A__.RAST.CDS.3031
Subsystem: tRNA Charging

1. Glyoxylate Oxidase
   glyoxylate + H2O + NAD+ => 2 H+ + NADH + oxalate(2-)  (cytosol)
   Genes: Campylobacter_troglodytis_MIT_05_9149A__.RAST.CDS.865
Subsystem: Glyoxylate and dicarboxylate metabolism

1. Carboxylic Acid Dissociation, EC 4.2.1.1
   CO2 + H2O <=> H+ + Bicarbonate  (cytosol)
   Genes: Campylobacter_troglodytis_MIT_05_9149A__.RAST.CDS.1634
Subsystem: Miscellaneous

1. isochorismatase, EC 3.3.2.1
   H2O + Isochorismate => 2,3-Dihydro-2,3-dihydroxybenzoate + Pyruvate  (cytosol)
   Genes: Campylobacter_troglodytis_MIT_05_9149A__.RAST.CDS.1399
Subsystem: Biosynthesis of siderophore group nonribosomal peptides

1. inositol 2 dehydrogenase, EC 1.1.1.18
   myo-inositol + NAD+ => 2-Inosose + H+ + NADH  (cytosol)
   Genes: Campylobacter_troglodytis_MIT_05_9149A__.RAST.CDS.3061
Subsystem: Inositol phosphate metabolism

1. maltose O-acetyltransferase, EC 2.3.1.79
   Acetyl-CoA + Maltose <=> Acetyl-maltose + CoA  (cytosol)
   Genes: Campylobacter_troglodytis_MIT_05_9149A__.RAST.CDS.1549
Subsystem: Starch and sucrose metabolism

1. 5-Nucleotidase (dUMP), EC 3.1.3.5, 3.1.3.89
   dUMP + H2O => Deoxyuridine + phosphate  (cytosol)
   Genes: Campylobacter_troglodytis_MIT_05_9149A__.RAST.CDS.3483
Subsystem: Pyrimidine catabolism

1. Inorganic Diphosphatase, EC 3.6.1.1
   H2O + Diphosphate => H+ + 2 phosphate  (cytosol)
   Genes: Campylobacter_troglodytis_MIT_05_9149A__.RAST.CDS.1446
Subsystem: Oxidative phosphorylation

1. hydrogen peroxide reductase (thioredoxin), EC 1.11.1.7
   Hydrogen peroxide + Reduced thioredoxin => 2 H2O + Oxidized thioredoxin  (cytosol)
   Genes: Campylobacter_troglodytis_MIT_05_9149A__.RAST.CDS.3332
2. Hydrogen-Peroxide:Hydrogen-Peroxide Oxidoreductase Ec:1.11.1.6
   2 Hydrogen peroxide => 2 H2O + O2  (cytosol)
   Genes: Campylobacter_troglodytis_MIT_05_9149A__.RAST.CDS.368 or Campylobacter_troglodytis_MIT_05_9149A__.RAST.CDS.2303
Subsystem: ROS detoxification

1. Thioredoxin reductase (EC 1.8.1.9)
   H+ + NADPH + Oxidized thioredoxin <=> NADP+ + Reduced thioredoxin  (cytosol)
   Genes: Campylobacter_troglodytis_MIT_05_9149A__.RAST.CDS.288 or Campylobacter_troglodytis_MIT_05_9149A__.RAST.CDS.3335
Subsystem: Sulfur metabolism